Carotenoid biosynthesis - Botrytis cinerea (gray mold)
KEGG pathway bfu00906
Organism: Botrytis cinerea (gray mold) (Eukaryotes > Fungi > Ascomycetes > Leotiomycetes)
The steps and any description are KEGG's general ones. This genome's genes are matched to them by orthology.
Class: Metabolism > Metabolism of terpenoids and polyketides

Lycopene biosynthesis, geranylgeranyl-PP => lycopene (module M00097, complete in this genome):
1. Geranylgeranyl diphosphate => Prephytoene diphosphate. 2 Geranylgeranyl diphosphate <=> Diphosphate + Prephytoene diphosphate (R02065, EC 2.5.1.32). Catalysed by 15-cis-phytoene synthase / lycopene beta-cyclase: Bcphs1 (BCIN_01g04560).
2. Prephytoene diphosphate => 15-cis-Phytoene. Prephytoene diphosphate <=> Diphosphate + 15-cis-Phytoene (R04218, EC 2.5.1.32). Catalysed by 15-cis-phytoene synthase / lycopene beta-cyclase: Bcphs1.
3. 15-cis-Phytoene => 15,9'-dicis-Phytofluene. Reaction R09653. No gene is listed for this step.
4. 15,9'-dicis-Phytofluene => 9,15,9'-tricis-zeta-Carotene. Reaction R09654. No gene is listed for this step.
5. 9,15,9'-tricis-zeta-Carotene => 9,9'-dicis-zeta-Carotene. Reaction R09655. No gene is listed for this step.
6. 9,9'-dicis-zeta-Carotene => 7,9,9'-tricis-Neurosporene. Reaction R09656. No gene is listed for this step.
7. 7,9,9'-tricis-Neurosporene => 7,9,7',9'-tetracis-Lycopene. Reaction R09658. No gene is listed for this step.
8. 7,9,7',9'-tetracis-Lycopene => Lycopene. Reaction R07512. No gene is listed for this step.
9. From the product of step 2: 15-cis-Phytoene => all-trans-Phytofluene. 15-cis-Phytoene + Acceptor <=> all-trans-Phytofluene + Reduced acceptor (R09692, EC 1.3.99.30). Catalysed by phytoene desaturase (3,4-didehydrolycopene-forming): Bcphd1 (BCIN_01g04550).
10. all-trans-Phytofluene => all-trans-zeta-Carotene. all-trans-Phytofluene + Acceptor <=> all-trans-zeta-Carotene + Reduced acceptor (R04787, EC 1.3.99.30). Catalysed by phytoene desaturase (3,4-didehydrolycopene-forming): Bcphd1.
11. all-trans-zeta-Carotene => all-trans-Neurosporene. all-trans-zeta-Carotene + Reduced acceptor + Oxygen <=> all-trans-Neurosporene + 2 H2O + Acceptor (R04798, EC 1.3.99.30). Catalysed by phytoene desaturase (3,4-didehydrolycopene-forming): Bcphd1.
12. all-trans-Neurosporene => Lycopene. all-trans-Neurosporene + Reduced acceptor + Oxygen <=> Lycopene + Acceptor + 2 H2O (R04800, EC 1.3.99.30). Catalysed by phytoene desaturase (3,4-didehydrolycopene-forming): Bcphd1.

Neurosporaxanthin biosynthesis, fungi, lycopene => neurosporaxanthin (module M01042, partly present):
1. Lycopene => 3,4-Dehydrolycopene. Lycopene + Reduced acceptor + Oxygen <=> 3,4-Dehydrolycopene + Acceptor + H2O (R07518, EC 1.3.99.30). Catalysed by phytoene desaturase (3,4-didehydrolycopene-forming): Bcphd1.
2. 3,4-Dehydrolycopene <=> Torulene (R10508, EC 5.5.1.19). Catalysed by 15-cis-phytoene synthase / lycopene beta-cyclase: Bcphs1.
3. Torulene => 4'-Apo-beta,psi-caroten-4'-al. Reaction R09782. No gene is listed for this step.
4. 4'-Apo-beta,psi-caroten-4'-al => Neurosporaxanthin. 4'-Apo-beta,psi-caroten-4'-al + NAD+ + H2O <=> Neurosporaxanthin + NADH + H+ (R09783, EC 1.2.1.82). Catalysed by beta-apo-4'-carotenal oxygenase: Bchfd1 (BCIN_04g05680).

Further reactions:
- Lycopene <=> gamma-Carotene (R05341, EC 5.5.1.19). Catalysed by 15-cis-phytoene synthase / lycopene beta-cyclase: Bcphs1.
- gamma-Carotene <=> beta-Carotene (R03824, EC 5.5.1.19). Catalysed by 15-cis-phytoene synthase / lycopene beta-cyclase: Bcphs1.
- Prephytoene diphosphate => 15-cis-Phytoene. Prephytoene diphosphate <=> all-trans-Phytoene + Diphosphate (R07270, EC 2.5.1.32). Catalysed by 15-cis-phytoene synthase / lycopene beta-cyclase: Bcphs1.

Modules complete in this genome:
- Lycopene biosynthesis, geranylgeranyl-PP => lycopene (M00097)
